7,8-dihydroneopterin triphosphate biosynthesis in Renibacterium salmoninarum ATCC 33209

Class: Cofactor biosynthesis. Proteins placed by automatic annotation (unreviewed entries).

Sub-pathway: 7,8-dihydroneopterin triphosphate from GTP
Step 1 of 1: GTP cyclohydrolase I (EC 3.5.4.16). Genes: folE (RSal33209_3214, A9WUR0)
  GTP + H2O = 7,8-dihydroneopterin 3'-triphosphate + formate + H(+) [RHEA:17473]
